# Phenylalanine, tyrosine and tryptophan biosynthesis - Brucella abortus 2308
KEGG pathway bmf00400
Organism: Brucella abortus 2308 (Prokaryotes > Bacteria > Alphaproteobacteria > Brucella)
Derived from the reference map by orthology, which does not show that the pathway is active here.
Class: Metabolism > Amino acid metabolism

[Shikimate pathway, phosphoenolpyruvate + erythrose-4P => chorismate (module M00022, complete in this genome)]
(1) Phosphoenolpyruvate + D-Erythrose 4-phosphate => 2-Dehydro-3-deoxy-D-arabino-heptonate 7-phosphate. Phosphoenolpyruvate + D-Erythrose 4-phosphate + H2O <=> 2-Dehydro-3-deoxy-D-arabino-heptonate 7-phosphate + Orthophosphate (R01826, EC 2.5.1.54). Catalysed by 3-deoxy-7-phosphoheptulonate synthase: BAB1_1031.
(2) 2-Dehydro-3-deoxy-D-arabino-heptonate 7-phosphate => 3-Dehydroquinate. 2-Dehydro-3-deoxy-D-arabino-heptonate 7-phosphate <=> 3-Dehydroquinate + Orthophosphate (R03083, EC 4.2.3.4). Catalysed by 3-dehydroquinate synthase: aroB (BAB1_2029).
(3) 3-Dehydroquinate <=> 3-Dehydroshikimate. 3-Dehydroquinate <=> 3-Dehydroshikimate + H2O (R03084, EC 4.2.1.10). Catalysed by 3-dehydroquinate dehydratase II: aroQ (BAB1_0926).
(4) 3-Dehydroshikimate <=> Shikimate. Shikimate + NADP+ <=> 3-Dehydroshikimate + NADPH + H+ (R02413, EC 1.1.1.25). Catalysed by shikimate dehydrogenase: BAB1_2070.
(5) Shikimate => Shikimate 3-phosphate. ATP + Shikimate <=> ADP + Shikimate 3-phosphate (R02412, EC 2.7.1.71). Catalysed by shikimate kinase: aroK (BAB1_2030).
(6) Shikimate 3-phosphate <=> 5-O-(1-Carboxyvinyl)-3-phosphoshikimate. Phosphoenolpyruvate + Shikimate 3-phosphate <=> Orthophosphate + 5-O-(1-Carboxyvinyl)-3-phosphoshikimate (R03460, EC 2.5.1.19). Catalysed by 3-phosphoshikimate 1-carboxyvinyltransferase: aroA (BAB1_0023).
(7) 5-O-(1-Carboxyvinyl)-3-phosphoshikimate => Chorismate. 5-O-(1-Carboxyvinyl)-3-phosphoshikimate <=> Chorismate + Orthophosphate (R01714, EC 4.2.3.5). Catalysed by chorismate synthase: aroC (BAB1_0454).

[Tryptophan biosynthesis, chorismate => tryptophan (module M00023, complete in this genome)]
(1) Chorismate => Anthranilate. Chorismate + Ammonia <=> Anthranilate + Pyruvate + H2O (R00985, EC 4.1.3.27). Catalysed by anthranilate synthase: BAB1_1586. Alternatively: Chorismate + L-Glutamine <=> Anthranilate + Pyruvate + L-Glutamate (R00986, EC 4.1.3.27). Catalysed by anthranilate synthase: BAB1_1586.
(2) Anthranilate <=> N-(5-Phospho-D-ribosyl)anthranilate. N-(5-Phospho-D-ribosyl)anthranilate + Diphosphate <=> Anthranilate + 5-Phospho-alpha-D-ribose 1-diphosphate (R01073, EC 2.4.2.18). Catalysed by anthranilate phosphoribosyltransferase: BAB1_1163.
(3) N-(5-Phospho-D-ribosyl)anthranilate <=> 1-(2-Carboxyphenylamino)-1-deoxy-D-ribulose 5-phosphate (R03509, EC 5.3.1.24). Catalysed by phosphoribosylanthranilate isomerase: trpF (BAB1_2113).
(4) 1-(2-Carboxyphenylamino)-1-deoxy-D-ribulose 5-phosphate <=> Indoleglycerol phosphate. 1-(2-Carboxyphenylamino)-1-deoxy-D-ribulose 5-phosphate <=> Indoleglycerol phosphate + CO2 + H2O (R03508, EC 4.1.1.48). Catalysed by indole-3-glycerol phosphate synthase: trpC (BAB1_1164).
(5) Indoleglycerol phosphate <=> L-Tryptophan. L-Serine + Indoleglycerol phosphate <=> L-Tryptophan + D-Glyceraldehyde 3-phosphate + H2O (R02722, EC 4.2.1.20). Catalysed by tryptophan synthase alpha chain: trpA (BAB1_2110); tryptophan synthase beta chain: BAB1_2112.

[Phenylalanine biosynthesis, chorismate => phenylpyruvate => phenylalanine (module M00024, partly present)]
(1) Chorismate <=> Prephenate (R01715, EC 5.4.99.5). Catalysed by chorismate mutase: BAB1_1833.
(2) Prephenate => Phenylpyruvate. Prephenate <=> Phenylpyruvate + H2O + CO2 (R01373, EC 4.2.1.51). Catalysed by prephenate dehydratase: pheA (BAB1_0034).
(3) Phenylpyruvate <=> L-Phenylalanine. L-Phenylalanine + 2-Oxoglutarate <=> Phenylpyruvate + L-Glutamate (R00694, EC 2.6.1.1, 2.6.1.9). Catalysed by aspartate aminotransferase: aspC (BAB1_1514); histidinol-phosphate aminotransferase: hisC (BAB1_1988), BAB1_0657.

[Further reactions]
Prephenate <=> 3-(4-Hydroxyphenyl)pyruvate. Prephenate + NAD+ <=> 3-(4-Hydroxyphenyl)pyruvate + CO2 + NADH + H+ (R01728, EC 1.3.1.12). Catalysed by cyclohexadieny/prephenate dehydrogenase: BAB1_1989.
3-(4-Hydroxyphenyl)pyruvate <=> L-Tyrosine. L-Tyrosine + 2-Oxoglutarate <=> 3-(4-Hydroxyphenyl)pyruvate + L-Glutamate (R00734, EC 2.6.1.1, 2.6.1.9). Catalysed by aspartate aminotransferase: aspC; histidinol-phosphate aminotransferase: hisC, BAB1_0657.
L-Arogenate => L-Tyrosine. L-Arogenate + NAD+ <=> L-Tyrosine + CO2 + NADH + H+ (R00732, EC 1.3.1.43). Catalysed by cyclohexadieny/prephenate dehydrogenase: BAB1_1989.
L-Arogenate => L-Phenylalanine. L-Arogenate <=> L-Phenylalanine + H2O + CO2 (R00691, EC 4.2.1.51). Catalysed by prephenate dehydratase: pheA.
Indoleglycerol phosphate <=> Indole. Indoleglycerol phosphate <=> Indole + D-Glyceraldehyde 3-phosphate (R02340, EC 4.2.1.20). Catalysed by tryptophan synthase alpha chain: trpA; tryptophan synthase beta chain: BAB1_2112.
Indole => L-Tryptophan. L-Serine + Indole <=> L-Tryptophan + H2O (R00674, EC 4.2.1.20). Catalysed by tryptophan synthase alpha chain: trpA; tryptophan synthase beta chain: BAB1_2112.

[Modules complete in this genome]
Shikimate pathway, phosphoenolpyruvate + erythrose-4P => chorismate (M00022)
Tryptophan biosynthesis, chorismate => tryptophan (M00023)
